A KEGG organism pathway
Organism: Microchaete diplosiphon (Prokaryotes > Bacteria > Cyanobacteriota > Microchaete)
The steps and any description are KEGG's general ones. This genome's genes are matched to them by orthology.
Only part of this genome's gene assignments is listed here.

[Reaction sequence 1]
(1) GTP => Formamidopyrimidine nucleoside triphosphate. GTP + H2O <=> Formamidopyrimidine nucleoside triphosphate (R00428, EC 3.5.4.16). Catalysed by GTP cyclohydrolase IA: NIES3275_24490, folE (NIES3275_62200).
(2) Formamidopyrimidine nucleoside triphosphate => 2,5-Diaminopyrimidine nucleoside triphosphate. Formamidopyrimidine nucleoside triphosphate + H2O <=> 2,5-Diaminopyrimidine nucleoside triphosphate + Formate (R05046, EC 3.5.4.16). Catalysed by GTP cyclohydrolase IA: NIES3275_24490, folE.
(3) 2,5-Diaminopyrimidine nucleoside triphosphate <=> 2,5-Diamino-6-(5'-triphosphoryl-3',4'-trihydroxy-2'-oxopentyl)-amino-4-oxopyrimidine (R05048, EC 3.5.4.16). Catalysed by GTP cyclohydrolase IA: NIES3275_24490, folE.
(4) 2,5-Diamino-6-(5'-triphosphoryl-3',4'-trihydroxy-2'-oxopentyl)-amino-4-oxopyrimidine => 7,8-Dihydroneopterin 3'-triphosphate. 7,8-Dihydroneopterin 3'-triphosphate + H2O <=> 2,5-Diamino-6-(5'-triphosphoryl-3',4'-trihydroxy-2'-oxopentyl)-amino-4-oxopyrimidine (R04639, EC 3.5.4.16). Catalysed by GTP cyclohydrolase IA: NIES3275_24490, folE.
(5) 7,8-Dihydroneopterin 3'-triphosphate => 6-Carboxy-5,6,7,8-tetrahydropterin. 7,8-Dihydroneopterin 3'-triphosphate + H2O <=> 6-Carboxy-5,6,7,8-tetrahydropterin + Acetaldehyde + Triphosphate (R09959, EC 4.1.2.50). Catalysed by 6-pyruvoyltetrahydropterin/6-carboxytetrahydropterin synthase: NIES3275_38400, NIES3275_42090.
(6) 6-Carboxy-5,6,7,8-tetrahydropterin => 7-Carboxy-7-carbaguanine. 6-Carboxy-5,6,7,8-tetrahydropterin <=> 7-Carboxy-7-carbaguanine + Ammonia (R10002, EC 4.3.99.3). Catalysed by 7-carboxy-7-deazaguanine synthase: NIES3275_04200.
(7) 7-Carboxy-7-carbaguanine => 7-Cyano-7-carbaguanine. 2 ATP + Ammonia + 7-Carboxy-7-carbaguanine <=> 2 AMP + 2 Diphosphate + 7-Cyano-7-carbaguanine (R09978, EC 6.3.4.20). Catalysed by 7-cyano-7-deazaguanine synthase: NIES3275_60820.
(8) 7-Cyano-7-carbaguanine => 7-Aminomethyl-7-carbaguanine. 7-Aminomethyl-7-carbaguanine + 2 NADP+ <=> 7-Cyano-7-carbaguanine + 2 NADPH + 2 H+ (R07605, EC 1.7.1.13). Catalysed by 7-cyano-7-deazaguanine reductase: NIES3275_67100.

[Reaction sequence 2]
(1) GTP => (8S)-3',8-Cyclo-7,8-dihydroguanosine 5'-triphosphate. GTP + S-Adenosyl-L-methionine + Reduced acceptor <=> (8S)-3',8-Cyclo-7,8-dihydroguanosine 5'-triphosphate + 5'-Deoxyadenosine + L-Methionine + Acceptor (R09394, EC 4.1.99.22). Catalysed by GTP 3',8-cyclase: NIES3275_36530.
(2) (8S)-3',8-Cyclo-7,8-dihydroguanosine 5'-triphosphate => Precursor Z. (8S)-3',8-Cyclo-7,8-dihydroguanosine 5'-triphosphate + H2O <=> Precursor Z + Diphosphate (R11372, EC 4.6.1.17). Catalysed by cyclic pyranopterin monophosphate synthase: NIES3275_00610.
(3) Precursor Z => Molybdopterin. Precursor Z + 2 Thiocarboxy-[sulfur-carrier protein] <=> Molybdopterin + 2 Sulfur-carrier protein (R09395, EC 2.8.1.12). Catalysed by molybdopterin synthase catalytic subunit: NIES3275_18950.
(4) Molybdopterin => Adenylated molybdopterin. ATP + Molybdopterin <=> Diphosphate + Adenylated molybdopterin (R09726, EC 2.7.7.75). Catalysed by molybdopterin adenylyltransferase: NIES3275_43050.
(5) Adenylated molybdopterin => Molybdoenzyme molybdenum cofactor. Adenylated molybdopterin + Molybdate <=> Molybdoenzyme molybdenum cofactor + AMP + H2O (R09735, EC 2.10.1.1). Catalysed by molybdopterin molybdotransferase: NIES3275_01750.

[Reaction sequence 3 (genes listed for only part of it)]
(1) GTP => Formamidopyrimidine nucleoside triphosphate. Reaction R00428 (NIES3275_24490, folE), as in step 1 of reaction sequence 1.
(2) Formamidopyrimidine nucleoside triphosphate => 2,5-Diaminopyrimidine nucleoside triphosphate. Reaction R05046 (NIES3275_24490, folE), as in step 2 of reaction sequence 1.
(3) 2,5-Diaminopyrimidine nucleoside triphosphate => 2,5-Diamino-6-(5'-triphosphoryl-3',4'-trihydroxy-2'-oxopentyl)-amino-4-oxopyrimidine. Reaction R05048 (NIES3275_24490, folE), as in step 3 of reaction sequence 1.
(4) 2,5-Diamino-6-(5'-triphosphoryl-3',4'-trihydroxy-2'-oxopentyl)-amino-4-oxopyrimidine => 7,8-Dihydroneopterin 3'-triphosphate. Reaction R04639 (NIES3275_24490, folE), as in step 4 of reaction sequence 1.
(5) 7,8-Dihydroneopterin 3'-triphosphate => Dihydroneopterin phosphate. Reaction R04638.
(6) Dihydroneopterin phosphate => 7,8-Dihydroneopterin. Reaction R04621.
(7) 7,8-Dihydroneopterin => 6-(Hydroxymethyl)-7,8-dihydropterin. 7,8-Dihydroneopterin <=> Glycolaldehyde + 6-(Hydroxymethyl)-7,8-dihydropterin (R03504, EC 4.1.2.25). Catalysed by 7,8-dihydroneopterin aldolase/epimerase/oxygenase: NIES3275_59650.
(8) 6-(Hydroxymethyl)-7,8-dihydropterin => 6-Hydroxymethyl-7,8-dihydropterin diphosphate. ATP + 6-(Hydroxymethyl)-7,8-dihydropterin <=> AMP + 6-Hydroxymethyl-7,8-dihydropterin diphosphate (R03503, EC 2.7.6.3). Catalysed by 2-amino-4-hydroxy-6-hydroxymethyldihydropteridine diphosphokinase: NIES3275_51560.
(9) From the product of step 7: 6-(Hydroxymethyl)-7,8-dihydropterin => Dihydropteroate. 6-(Hydroxymethyl)-7,8-dihydropterin + 4-Aminobenzoate <=> Dihydropteroate + H2O (R03066, EC 2.5.1.15). Catalysed by dihydropteroate synthase: NIES3275_54730.
(10) From the product of step 8: 6-Hydroxymethyl-7,8-dihydropterin diphosphate => Dihydropteroate. 6-Hydroxymethyl-7,8-dihydropterin diphosphate + 4-Aminobenzoate <=> Diphosphate + Dihydropteroate (R03067, EC 2.5.1.15). Catalysed by dihydropteroate synthase: NIES3275_54730.
(11) Dihydropteroate => Dihydrofolate. ATP + Dihydropteroate + L-Glutamate <=> ADP + Orthophosphate + Dihydrofolate (R02237, EC 6.3.2.12, 6.3.2.17). Catalysed by dihydrofolate synthase / folylpolyglutamate synthase: NIES3275_50750.
(12) Dihydrofolate <=> Tetrahydrofolate. Reaction R00936 or R00939.

[Further reactions]
  GTP => 2,5-Diamino-6-(5-phospho-D-ribosylamino)pyrimidin-4(3H)-one. GTP + 4 H2O <=> Formate + 2,5-Diamino-6-(5-phospho-D-ribosylamino)pyrimidin-4(3H)-one + 2 Orthophosphate (R00425, EC 3.5.4.25). Catalysed by 3,4-dihydroxy 2-butanone 4-phosphate synthase / GTP cyclohydrolase II: NIES3275_50650.
  7,8-Dihydroneopterin 3'-triphosphate => 6-Pyruvoyltetrahydropterin. 7,8-Dihydroneopterin 3'-triphosphate <=> 6-Pyruvoyltetrahydropterin + Triphosphate (R04286, EC 4.2.3.12). Catalysed by 6-pyruvoyltetrahydropterin/6-carboxytetrahydropterin synthase: NIES3275_38400, NIES3275_42090.
  7,8-Dihydroneopterin => 7,8-Dihydroxanthopterin. 7,8-Dihydroneopterin + Oxygen <=> 7,8-Dihydroxanthopterin + Formate + Glycolaldehyde (R11037, EC 1.13.11.81). Catalysed by 7,8-dihydroneopterin aldolase/epimerase/oxygenase: NIES3275_59650.
  7,8-Dihydroneopterin <=> 7,8-Dihydromonapterin (R11073, EC 5.1.99.8). Catalysed by 7,8-dihydroneopterin aldolase/epimerase/oxygenase: NIES3275_59650.
  Tetrahydrofolate <=> THF-L-glutamate. ATP + Tetrahydrofolate + L-Glutamate <=> ADP + Orthophosphate + THF-L-glutamate (R00942, EC 6.3.2.17). Catalysed by dihydrofolate synthase / folylpolyglutamate synthase: NIES3275_50750.
  4a-Hydroxytetrahydrobiopterin => Dihydrobiopterin. 4a-Hydroxytetrahydrobiopterin <=> Dihydrobiopterin + H2O (R04734, EC 4.2.1.96). Catalysed by 4a-hydroxytetrahydrobiopterin dehydratase: NIES3275_42040.
  Molybdoenzyme molybdenum cofactor => Guanylyl molybdenum cofactor. Molybdoenzyme molybdenum cofactor + GTP <=> Guanylyl molybdenum cofactor + Diphosphate (R11581, EC 2.7.7.77). Catalysed by molybdenum cofactor guanylyltransferase: NIES3275_64210.
  Molybdoenzyme molybdenum cofactor => Cytidylyl molybdenum cofactor. Molybdoenzyme molybdenum cofactor + CTP <=> Cytidylyl molybdenum cofactor + Diphosphate (R11582, EC 2.7.7.76). Catalysed by molybdenum cofactor cytidylyltransferase: NIES3275_25740.
  Chorismate => 4-Amino-4-deoxychorismate. Chorismate + L-Glutamine <=> 4-Amino-4-deoxychorismate + L-Glutamate (R01716, EC 2.6.1.85). Catalysed by para-aminobenzoate synthetase component I: NIES3275_24010.
  4-Amino-4-deoxychorismate => 4-Aminobenzoate. 4-Amino-4-deoxychorismate <=> 4-Aminobenzoate + Pyruvate (R05553, EC 4.1.3.38). Catalysed by 4-amino-4-deoxychorismate lyase: NIES3275_74740.
  THF-polyglutamate <=> THF-polyglutamate. ATP + THF-polyglutamate(n) + L-Glutamate <=> ADP + Orthophosphate + THF-polyglutamate(n+1) (R04241, EC 6.3.2.17). Catalysed by dihydrofolate synthase / folylpolyglutamate synthase: NIES3275_50750.

The pathway described above: Folate biosynthesis - Microchaete diplosiphon
KEGG pathway mdp00790
Class: Metabolism > Metabolism of cofactors and vitamins

[Modules complete in this genome]
  Molybdenum cofactor biosynthesis, GTP => molybdenum cofactor (M00880)
  PreQ1 biosynthesis, GTP => 7-Aminomethyl-7-deazaguanine (M00988)
